Amyotrophic lateral sclerosis - Gorilla gorilla gorilla (western lowland gorilla)
KEGG pathway ggo05014
Organism: Gorilla gorilla gorilla (western lowland gorilla) (Eukaryotes > Animals > Mammals > Primates)
Derived from the reference map by orthology, which does not show that the pathway is active here.
Class: Human Diseases > Neurodegenerative disease

Amyotrophic lateral sclerosis (ALS) is a neurodegenerative disorder characterized by a progressive degeneration of motor neurons in the brain and spinal cord. In 90% of patients, ALS is sporadic, with no clear genetic linkage. On the other hand, the remaining 10% of cases show familial inheritance, with mutations in SOD1, TDP43(TARDBP), FUS, or C9orf72 genes being the most frequent causes. In spite of such difference, familial ALS and sporadic ALS have similarities in their pathological features. Proposed disease mechanisms contributing to motor neuron degeneration in ALS are: impaired proteostasis, aberrant RNA processing, mitochondrial disfunction and oxidative stress, microglia activation, and axonal dysfunction.

## Interactions and regulation (reference wiring, genes placed by orthology)
Key: -> activation, -| inhibition, => induced expression, =| repressed expression, --- binding, -+- dissociation, ..> indirect effect, -/- lost interaction, ... state change.
APAF1 -> CASP9
CASP9 -> CASP3
101136563 [CASP1] -> BID
TARDBP -| ND1 group (ND1, ND2, ND3, ND4, ND4L, ND5, ND6, NDUFV1, NDUFV2, NDUFV3, NDUFA1, NDUFA2, NDUFA3, COXFA4, NDUFA5, NDUFA6, NDUFA7, NDUFA8, NDUFA9, NDUFA10, NDUFAB1, NDUFA11, NDUFA12, NDUFA13, NDUFB1, NDUFB2, NDUFB3, NDUFB4, NDUFB5, NDUFB6, NDUFB7, NDUFB8, NDUFB9, NDUFB10, NDUFB11, NDUFS1, NDUFS2, NDUFS3, NDUFS4, NDUFS5, NDUFS6, NDUFS7, NDUFS8, NDUFC1, NDUFC2, 101131474 [NDUFV2], 115930449 [NDUFV2], 109023658 [NDUFA3], 101133082 [NDUFA4], 101139475 [NDUFA4], 101152913 [NDUFA5], 134758050 [NDUFB1], 101128800 [NDUFB4], 101146625 [NDUFS5])
BCL2L1 -/- CYCS group (CYCS, 101126237 [CYC], 101129170 [CYC], 101146129 [CYC], 101152462 [CYC], 109023149 [CYC], 109025909 [CYC], 109027916 [CYC], 115932158 [CYC], 115933428 [CYC], 129524120 [CYC], 129526136 [CYC], 129526436 [CYC], 129527250 [CYC])
CYCS group -> CASP9
BAX -> CYCS group (indirect effect)
BAD -> CYCS group (indirect effect)
BCL2 --- SOD1
SOD1 -> Superoxide/Hydrogen peroxide/Peroxynitrite
SOD1 -| BCL2; TOMM40/TOMM40L/129532220 [TOM40]; VDAC1/109024694 [VDAC1]/115935285 [VDAC1]
SOD1 -| SDHA group (SDHA, SDHB, SDHC, SDHD, 101124208 [SDHA], 101129839 [SDHC], 101140424 [SDHC], 101141792 [SDHD], 101151822 [SDHD]); COX3 group (COX3, COX1, COX2, COX4I2, COX4I1, COX5A, COX5B, COX6A2, COX6A1, COX6B1, COX6B2, COX6C, COX7A1, COX7A2L, COX7A2, COX7B2, COX7B, COX7C, COX8A, COX8C, 101135385 [COX4], 101133285 [COX6A], 115934363 [COX7A], 101127312 [COX7B], 109024487 [COX7B], 101137162 [COX7C], 109029292 [COX7C], 101140105 [COX8]) (indirect effect)
Superoxide/Hydrogen peroxide/Peroxynitrite -| SLC1A2
BCL2 -/- CYCS group
ALS2 --- RAC1
ALS2 -/- RAB5A
NOS2 -> Nitric oxide
PINK1 -> PRKN
the complex of TBK1 + TANK -> SMCR8 (phosphorylation)
the complex of TBK1 + TANK -/- OPTN; SQSTM1
SQSTM1 -/- MAP1LC3C group (MAP1LC3C, MAP1LC3A, MAP1LC3B, 101133681 [MAP1LC], 101150406 [MAP1LC], 109023730 [MAP1LC])
OPTN -/- MAP1LC3C group
MTOR -| the complex of ULK1/ULK2 + ATG13 + RB1CC1 + ATG101 (phosphorylation)
the complex of C9orf72 + WDR41 + SMCR8 -> RAB8A/RAB39B
RAB1A -/- C9orf72
C9orf72 -/- the complex of ULK1/ULK2 + ATG13 + RB1CC1 + ATG101
AMBRA1 -> the complex of BECN1/BECN2 + PIK3R4 + NRBF2/101140067 [NRBF2] + PIK3C3 + ATG14 (phosphorylation)
the complex of BECN1/BECN2 + PIK3R4 + NRBF2/101140067 [NRBF2] + PIK3C3 + ATG14 -> 1-Phosphatidyl-1D-myo-inositol 3-phosphate
1-Phosphatidyl-1D-myo-inositol 3-phosphate -> WIPI2/WIPI1
ATG2B/ATG2A --- WIPI2/WIPI1
SOD1 -| the complex of PSMA6 group (PSMA6, PSMA2, PSMA4, PSMA8, PSMA7, PSMA5, PSMA1, PSMA3, PSMB6, PSMB7, PSMB3, PSMB2, PSMB5, PSMB1, PSMB4, 129530405 [PSMA6], 109024670 [PSMA2], 109028113 [PSMA5], 129525329 [PSMA5], 129525664 [PSMA5], 129532613 [PSMA5]) + PSMC2 group (PSMC2, PSMC1, PSMC4, PSMC6, PSMC3, PSMC5, PSMD2, PSMD1, PSMD3, PSMD9, PSMD12, PSMD11, PSMD6, PSMD7, PSMD13, PSMD4, PSMD14, PSMD8, ADRM1, SEM1, 101145965 [PSMC6], 109026848 [SHFM1]) (phosphorylation)
SOD1 -/- PPP3CB group (PPP3CB, PPP3CA, PPP3CC, PPP3R2, PPP3R1)
SOD1 -| DERL1
PPP3CB group -/- TARDBP
TARDBP -| the complex of PSMA6 group + PSMC2 group (indirect effect)
the complex of ULK1/ULK2 + ATG13 + ATG101 -> the complex of BECN1/BECN2 + PIK3R4 + NRBF2/101140067 [NRBF2] + PIK3C3 + ATG14 (phosphorylation)
NCBP1 --- RNA
NXF1 group (NXF1, NXF5, NXF3, 101145461 [NXF], 101146896 [NXF], 129523474 [NXF]) --- RNA
ALYREF --- RNA
NXT2/NXT1 --- RNA
SRSF3/SRSF7/101147805 [SRSF3] --- RNA
the complex of PRKN + HDAC6 -> TARDBP (ubiquitination)
TARDBP -/- RNA
FUS -/- RNA
ATXN2L/ATXN2 -/- RNA
HNRNPA1L2 group (HNRNPA1L2, HNRNPA3, HNRNPA1, HNRNPA2B1, 101124493 [HNRNPA1_3], 101130214 [HNRNPA1_3], 101134010 [HNRNPA1_3], 101144033 [HNRNPA1_3], 109029309 [HNRNPA1_3]) -/- RNA
L-Glutamate -> GRIA1 group (GRIA1, GRIA2, GRIN1, GRIN2A, GRIN2B, GRIN2C, GRIN2D)
SOD1 -| HSPA5 (phosphorylation)
HSPA5 -| ATF6; ERN1; EIF2AK3 (phosphorylation)
ERN1 -> XBP1; TRAF2
TRAF2 -> MAP3K5; 101137790 [CASP12]
ATF6 => DDIT3
EIF2AK3 -> EIF2S1
EIF2S1 -> ATF4/101153927 [ATF4]
ATF4/101153927 [ATF4] => DDIT3
CHCHD10 -/- TARDBP
VAPB -| ATF6 (phosphorylation)
TNF -> TNFRSF1A/TNFRSF1B
TNFRSF1A/TNFRSF1B -> DAXX
DAXX -> MAP3K5
MAP3K5 -> MAP2K3; MAP2K6 (phosphorylation)
MAP2K6 -> MAPK12 group (MAPK12, MAPK11, MAPK13, MAPK14) (phosphorylation)
MAPK12 group phosphorylates NEFL, NEFM and NEFH
NEFH -| KIF5C group (KIF5C, KIF5B, KIF5A, KLC3, KLC2, KLC1, KLC4)
NEFM -| KIF5C group
NEFL -| KIF5C group
MAP2K3 -> MAPK12 group (phosphorylation)
NOS1 -> Nitric oxide
NRG1 group (NRG1, NRG2, NRG3, NRG4) -/- ERBB4
Copper -> SOD1
SOD1 -> Hydrogen peroxide
GPX3 group (GPX3, GPX1, GPX7, GPX6, GPX5, GPX2, GPX8, 115933166 [gpx]) -> H2O
CAT -> H2O
SOD1 -> Hydroxyl radical
Hydroxyl radical -| NEFL; NEFM; NEFH
SOD1 -| NEFL
PRPH --- NEFL; NEFM; NEFH
SOD1 -| the complex of HAP1 + DCTN1 group (DCTN1, DCTN2, DCTN3, DCTN4, DCTN5, DCTN6, ACTR1A, ACTR1B, ACTR10) + DNAH17 group (DNAH17, DNAH1, DNAH12, DNAH2, DNAH7, DNAH9, DNAH6, DNAH8, DNAH10, DNAH11, DNAH5, DNAH3, DNAH14, DNALI1, DNAI1, DNAI2, DNAL1, DNAL4, 101128989 [DNAH], 129530372 [DNAI1])

## Genes
101124208: uncharacterized protein LOC101124208 isoform X1 [K00234; EC 1.3.5.1]
SDHA (101141874): succinate dehydrogenase [ubiquinone] flavoprotein subunit, mitochondrial [K00234; EC 1.3.5.1]
SDHB (101131972): succinate dehydrogenase [ubiquinone] iron-sulfur subunit, mitochondrial [K00235; EC 1.3.5.1]
SDHC (101127794): succinate dehydrogenase cytochrome b560 subunit, mitochondrial isoform X1 [K00236]
101129839: succinate dehydrogenase (ubiquinone) cytochrome b560 subunit [K00236]
101140424: succinate dehydrogenase (ubiquinone) cytochrome b560 subunit [K00236]
101141792: succinate dehydrogenase (ubiquinone) membrane anchor subunit [K00237]
101151822: succinate dehydrogenase [ubiquinone] cytochrome b small subunit [K00237]
SDHD (109028866): succinate dehydrogenase [ubiquinone] cytochrome b small subunit, mitochondrial isoform X1 [K00237]
UQCRFS1 (101131106): cytochrome b-c1 complex subunit Rieske [K00411; EC 7.1.1.8]
CYTB (6742684): cytochrome b [K00412]
CYC1 (101133451): cytochrome c1 [K00413]
UQCRC1 (101150911): cytochrome b-c1 complex subunit 1 [K00414]
UQCRC2 (101130739): cytochrome b-c1 complex subunit 2 [K00415]
UQCRH (101132095): cytochrome b-c1 complex subunit 6 [K00416]
UQCRHL (101132458): cytochrome b-c1 complex subunit 6 [K00416]
101142327: cytochrome b-c1 complex subunit 6, mitochondrial-like [K00416]
UQCRB (101127528): cytochrome b-c1 complex subunit 7 isoform X1 [K00417]
101150857: cytochrome b-c1 complex subunit 7-like [K00417]
109027080: cytochrome b-c1 complex subunit 7-like [K00417]
101123836: cytochrome b-c1 complex subunit 8-like [K00418]
UQCRQ (101144095): cytochrome b-c1 complex subunit 8 [K00418]
UQCR10 (101132438): cytochrome b-c1 complex subunit 9 isoform X1 [K00419]
109024713: cytochrome b-c1 complex subunit 9-like [K00419]
UQCR11 (101152996): cytochrome b-c1 complex subunit 10 [K00420]
GPX3 (101132915): glutathione peroxidase 3 [K00432; EC 1.11.1.9]
GPX1 (101134540): glutathione peroxidase 1 isoform X1 [K00432; EC 1.11.1.9]
GPX7 (101138634): glutathione peroxidase 7 [K00432; EC 1.11.1.9]
GPX6 (101144834): LOW QUALITY PROTEIN: glutathione peroxidase 6 [K00432; EC 1.11.1.9]
GPX5 (101146165): LOW QUALITY PROTEIN: epididymal secretory glutathione peroxidase [K00432; EC 1.11.1.9]
GPX2 (101151407): glutathione peroxidase 2 [K00432; EC 1.11.1.9]
GPX8 (109023911): probable glutathione peroxidase 8 isoform X1 [K00432; EC 1.11.1.9]
115933166: epididymal secretory glutathione peroxidase-like [K00432; EC 1.11.1.9]
PIK3C3 (101152991): phosphatidylinositol 3-kinase catalytic subunit type 3 [K00914; EC 2.7.1.137]
101136563: caspase-1 isoform X1 [K01370; EC 3.4.22.36]
APAF1 (101135722): apoptotic protease-activating factor 1 isoform X1 [K02084]
ATP8 (6742678): ATP synthase F0 subunit 8 [K02125]
ATP6 (6742688): ATP synthase F0 subunit 6 [K02126]
ATP5PB (101153285): ATP synthase F(0) complex subunit B1, mitochondrial [K02127]
ATP5MC2 (101125761): ATP synthase F(0) complex subunit C2, mitochondrial [K02128]
ATP5MC1 (101131806): ATP synthase F(0) complex subunit C1, mitochondrial isoform X1 [K02128]
ATP5MC3 (101133231): ATP synthase F(0) complex subunit C3, mitochondrial [K02128]
101138209: LOW QUALITY PROTEIN: ATP synthase F(0) complex subunit C1, mitochondrial-like [K02128]
101144419: ATP synthase F(0) complex subunit C1, mitochondrial-like [K02128]
101144921: ATP synthase F(0) complex subunit C1, mitochondrial-like [K02128]
ATP5PF (101130400): ATP synthase-coupling factor 6, mitochondrial [K02131]
ATP5F1A (101128101): ATP synthase subunit alpha, mitochondrial isoform X1 [K02132]
ATP5F1B (101151032): ATP synthase subunit beta, mitochondrial [K02133; EC 7.1.2.2]
ATP5F1D (101146631): ATP synthase subunit delta, mitochondrial [K02134]
ATP5F1E (109029312): ATP synthase subunit epsilon-like protein, mitochondrial [K02135]
ATP5F1E (115931706): ATP synthase subunit epsilon, mitochondrial [K02135]
ATP5F1C (101133917): ATP synthase subunit gamma, mitochondrial isoform X1 [K02136]
ATP5PO (101145094): ATP synthase subunit O, mitochondrial [K02137]
101141427: ATP synthase subunit d, mitochondrial-like [K02138]
ATP5PD (101152743): ATP synthase subunit d, mitochondrial [K02138]
BAD (101151128): bcl2-associated agonist of cell death [K02158]
BAX (101152769): apoptosis regulator BAX isoform X3 [K02159]
BCL2 (101136123): apoptosis regulator Bcl-2 [K02161]
CASP3 (101126742): caspase-3 isoform X1 [K02187; EC 3.4.22.56]
COX1 (6742689): cytochrome c oxidase subunit I [K02256; EC 7.1.1.9]
COX2 (6742682): cytochrome c oxidase subunit II [K02261]
COX3 (6742679): cytochrome c oxidase subunit III [K02262]
101135385: LOW QUALITY PROTEIN: cytochrome c oxidase subunit 4 isoform 1 [K02263]
COX4I2 (101141650): cytochrome c oxidase subunit 4 isoform 2 [K02263]
COX4I1 (101151536): cytochrome c oxidase subunit 4 isoform 1 [K02263]
COX5A (101134792): cytochrome c oxidase subunit 5A [K02264]
COX5B (101138406): cytochrome c oxidase subunit 5B [K02265]
COX6A2 (101131208): cytochrome c oxidase subunit 6A2 [K02266]
COX6A1 (101131776): cytochrome c oxidase subunit 6A1 [K02266]
101133285: cytochrome c oxidase subunit 6A1 [K02266]
COX6B1 (101139203): cytochrome c oxidase subunit 6B1 [K02267]
COX6B2 (101140152): cytochrome c oxidase subunit 6B2 isoform X2 [K02267]
COX6C (101144243): cytochrome c oxidase subunit 6C [K02268]
COX7A1 (101129299): cytochrome c oxidase subunit 7A1 [K02270]
COX7A2L (101144032): cytochrome c oxidase subunit 7A-related protein [K02270]
COX7A2 (101148899): cytochrome c oxidase subunit 7A2 [K02270]
115934363: putative cytochrome c oxidase subunit 7A3 [K02270]
101127312: cytochrome c oxidase subunit 7B, mitochondrial-like [K02271]
COX7B2 (101133386): cytochrome c oxidase subunit 7B2 [K02271]
COX7B (101147253): cytochrome c oxidase subunit 7B [K02271]
109024487: cytochrome c oxidase subunit 7B [K02271]
COX7C (101133649): cytochrome c oxidase subunit 7C [K02272]
101137162: cytochrome c oxidase subunit 7C, mitochondrial-like [K02272]
109029292: cytochrome c oxidase subunit 7C, mitochondrial-like [K02272]
101140105: cytochrome c oxidase subunit 8C [K02273]
COX8A (101144277): cytochrome c oxidase subunit 8A [K02273]
COX8C (134757140): cytochrome c oxidase subunit 8C, mitochondrial [K02273]
DAXX (101147951): death domain-associated protein 6 [K02308]
PSMA1 (101147397): proteasome subunit alpha type-1 isoform X1 [K02725; EC 3.4.25.1]
PSMA2 (101125092): proteasome subunit alpha type-2 [K02726; EC 3.4.25.1]
109024670: proteasome subunit alpha type-2-like [K02726; EC 3.4.25.1]
PSMA3 (101143558): proteasome subunit alpha type-3 [K02727; EC 3.4.25.1]
PSMA4 (101137931): proteasome subunit alpha type-4 isoform X1 [K02728; EC 3.4.25.1]
PSMA5 (101151849): proteasome subunit alpha type-5 [K02729; EC 3.4.25.1]
109028113: proteasome subunit alpha type-5 [K02729; EC 3.4.25.1]
129525329: proteasome subunit alpha type-5-like [K02729; EC 3.4.25.1]
129525664: proteasome subunit alpha type-5-like isoform X1 [K02729; EC 3.4.25.1]
129532613: proteasome subunit alpha type-5-like [K02729; EC 3.4.25.1]
PSMA6 (101131305): proteasome subunit alpha type-6 isoform X1 [K02730; EC 3.4.25.1]
129530405: proteasome subunit alpha type-6-like [K02730; EC 3.4.25.1]
PSMA8 (101141876): proteasome subunit alpha-type 8 [K02731; EC 3.4.25.1]
PSMA7 (101151568): proteasome subunit alpha type-7 [K02731; EC 3.4.25.1]
PSMB1 (101127135): proteasome subunit beta type-1 [K02732; EC 3.4.25.1]
PSMB2 (101148938): proteasome subunit beta type-2 isoform X1 [K02734; EC 3.4.25.1]
PSMB3 (101150208): proteasome subunit beta type-3 [K02735; EC 3.4.25.1]
PSMB4 (101128397): proteasome subunit beta type-4 [K02736; EC 3.4.25.1]
PSMB5 (101128203): proteasome subunit beta type-5 isoform X1 [K02737; EC 3.4.25.1]
PSMB6 (101136619): proteasome subunit beta type-6 isoform X1 [K02738; EC 3.4.25.1]
PSMB7 (101151594): proteasome subunit beta type-7 [K02739; EC 3.4.25.1]
PSMD2 (101152961): 26S proteasome non-ATPase regulatory subunit 2 [K03028]
PSMD4 (101154371): 26S proteasome non-ATPase regulatory subunit 4 isoform X2 [K03029]
PSMD14 (101138770): 26S proteasome non-ATPase regulatory subunit 14 [K03030]
PSMD8 (101138477): 26S proteasome non-ATPase regulatory subunit 8 [K03031]
PSMD1 (101153440): 26S proteasome non-ATPase regulatory subunit 1 [K03032]
PSMD3 (101143222): 26S proteasome non-ATPase regulatory subunit 3 [K03033]
PSMD12 (101126621): 26S proteasome non-ATPase regulatory subunit 12 [K03035]
PSMD11 (101147218): 26S proteasome non-ATPase regulatory subunit 11 [K03036]
PSMD6 (101151153): 26S proteasome non-ATPase regulatory subunit 6 isoform X1 [K03037]
PSMD7 (101126869): 26S proteasome non-ATPase regulatory subunit 7 [K03038]
PSMD13 (101126459): 26S proteasome non-ATPase regulatory subunit 13 [K03039]
PSMC2 (101139085): 26S proteasome regulatory subunit 7 [K03061]
PSMC1 (101148521): 26S proteasome regulatory subunit 4 [K03062]
PSMC4 (101135054): 26S proteasome regulatory subunit 6B [K03063]
101145965: 26S proteasome regulatory subunit 10B-like [K03064]
PSMC6 (101153204): 26S proteasome regulatory subunit 10B [K03064]
PSMC3 (101128863): LOW QUALITY PROTEIN: 26S proteasome regulatory subunit 6A [K03065]
PSMC3 (129525293): 26S proteasome regulatory subunit T5 [K03065]
PSMC5 (101153929): 26S proteasome regulatory subunit 8 isoform X1 [K03066]
TNF (129534132): tumor necrosis factor [K03156]
TNFRSF1A (101149216): tumor necrosis factor receptor superfamily member 1A [K03158]
TRAF2 (101144745): TNF receptor-associated factor 2 isoform X1 [K03173; EC 2.3.2.27]
EIF2S1 (101129388): eukaryotic translation initiation factor 2 subunit 1 [K03237]
CAT (101134627): catalase [K03781; EC 1.11.1.6]
ND1 (6742683): NADH dehydrogenase subunit 1 [K03878; EC 7.1.1.2]
ND2 (6742677): NADH dehydrogenase subunit 2 [K03879; EC 7.1.1.2]
ND3 (6742686): NADH dehydrogenase subunit 3 [K03880; EC 7.1.1.2]
ND4 (6742687): NADH dehydrogenase subunit 4 [K03881; EC 7.1.1.2]
ND4L (6742685): NADH dehydrogenase subunit 4L [K03882; EC 7.1.1.2]
ND5 (6742681): NADH dehydrogenase subunit 5 [K03883; EC 7.1.1.2]
ND6 (6742680): NADH dehydrogenase subunit 6 [K03884; EC 7.1.1.2]
NDUFS1 (101139264): NADH-ubiquinone oxidoreductase 75 kDa subunit, mitochondrial [K03934; EC 7.1.1.2]
NDUFS2 (101153768): NADH dehydrogenase [ubiquinone] iron-sulfur protein 2, mitochondrial [K03935; EC 7.1.1.2]
NDUFS3 (101133932): NADH dehydrogenase [ubiquinone] iron-sulfur protein 3, mitochondrial [K03936; EC 7.1.1.2]
NDUFS4 (101125075): NADH dehydrogenase [ubiquinone] iron-sulfur protein 4, mitochondrial [K03937]
NDUFS5 (101141794): NADH dehydrogenase [ubiquinone] iron-sulfur protein 5 [K03938]
101146625: NADH dehydrogenase [ubiquinone] iron-sulfur protein 5-like [K03938]
NDUFS6 (101151434): NADH dehydrogenase [ubiquinone] iron-sulfur protein 6, mitochondrial [K03939]
NDUFS7 (101149494): NADH dehydrogenase [ubiquinone] iron-sulfur protein 7, mitochondrial [K03940; EC 7.1.1.2]
NDUFS8 (101148614): NADH dehydrogenase [ubiquinone] iron-sulfur protein 8, mitochondrial precursor [K03941; EC 7.1.1.2]
NDUFV1 (101142811): NADH dehydrogenase [ubiquinone] flavoprotein 1, mitochondrial [K03942; EC 7.1.1.2]
101131474: NADH dehydrogenase [ubiquinone] flavoprotein 2, mitochondrial-like [K03943; EC 7.1.1.2]
NDUFV2 (101146734): NADH dehydrogenase [ubiquinone] flavoprotein 2, mitochondrial [K03943; EC 7.1.1.2]
115930449: LOW QUALITY PROTEIN: NADH dehydrogenase [ubiquinone] flavoprotein 2 [K03943; EC 7.1.1.2]
NDUFV3 (101147133): NADH dehydrogenase [ubiquinone] flavoprotein 3, mitochondrial isoform X1 [K03944]
NDUFA1 (101144612): NADH dehydrogenase [ubiquinone] 1 alpha subcomplex subunit 1 [K03945]
NDUFA2 (101147705): NADH dehydrogenase [ubiquinone] 1 alpha subcomplex subunit 2 [K03946]
109023658: NADH dehydrogenase (ubiquinone) 1 alpha subcomplex subunit 3 [K03947]
NDUFA3 (129528690): NADH dehydrogenase (ubiquinone) 1 alpha subcomplex subunit 3 [K03947]
COXFA4 (101124353): cytochrome c oxidase subunit NDUFA4 [K03948]
101133082: NADH dehydrogenase (ubiquinone) 1 alpha subcomplex subunit 4 [K03948]
101139475: cytochrome c oxidase subunit NDUFA4-like [K03948]
NDUFA5 (101148914): NADH dehydrogenase [ubiquinone] 1 alpha subcomplex subunit 5 [K03949]
101152913: NADH dehydrogenase [ubiquinone] 1 alpha subcomplex subunit 5-like [K03949]
NDUFA6 (101135077): NADH dehydrogenase [ubiquinone] 1 alpha subcomplex subunit 6 [K03950]
NDUFA7 (101132047): NADH dehydrogenase [ubiquinone] 1 alpha subcomplex subunit 7 [K03951]
NDUFA8 (101133570): NADH dehydrogenase (ubiquinone) 1 alpha subcomplex subunit 8 [K03952]
NDUFA8 (115936016): LOW QUALITY PROTEIN: NADH dehydrogenase [ubiquinone] 1 alpha subcomplex subunit 8 [K03952]
NDUFA9 (101144771): NADH dehydrogenase [ubiquinone] 1 alpha subcomplex subunit 9, mitochondrial [K03953]
NDUFA10 (101146483): NADH dehydrogenase [ubiquinone] 1 alpha subcomplex subunit 10, mitochondrial [K03954]
NDUFAB1 (101140479): acyl carrier protein, mitochondrial [K03955]
NDUFA11 (101123984): NADH dehydrogenase [ubiquinone] 1 alpha subcomplex subunit 11 isoform X1 [K03956]
NDUFB1 (101132014): NADH dehydrogenase [ubiquinone] 1 beta subcomplex subunit 1 isoform X1 [K03957]
134758050: NADH dehydrogenase [ubiquinone] 1 beta subcomplex subunit 1-like [K03957]
NDUFB2 (109025103): NADH dehydrogenase [ubiquinone] 1 beta subcomplex subunit 2, mitochondrial [K03958]
NDUFB3 (101132493): NADH dehydrogenase [ubiquinone] 1 beta subcomplex subunit 3 [K03959]
101128800: NADH dehydrogenase [ubiquinone] 1 beta subcomplex subunit 4-like [K03960]
NDUFB4 (101129506): NADH dehydrogenase [ubiquinone] 1 beta subcomplex subunit 4 [K03960]
NDUFB5 (101148993): NADH dehydrogenase [ubiquinone] 1 beta subcomplex subunit 5, mitochondrial [K03961]
NDUFB6 (101133566): NADH dehydrogenase [ubiquinone] 1 beta subcomplex subunit 6 [K03962]
NDUFB7 (115931649): NADH dehydrogenase [ubiquinone] 1 beta subcomplex subunit 7 [K03963]
NDUFB8 (101140954): NADH dehydrogenase [ubiquinone] 1 beta subcomplex subunit 8, mitochondrial [K03964]
NDUFB9 (101125598): NADH dehydrogenase [ubiquinone] 1 beta subcomplex subunit 9 [K03965]
NDUFB10 (101130361): NADH dehydrogenase [ubiquinone] 1 beta subcomplex subunit 10 [K03966]
NDUFC1 (101134553): NADH dehydrogenase [ubiquinone] 1 subunit C1, mitochondrial [K03967]
NDUFC2 (101142450): NADH dehydrogenase [ubiquinone] 1 subunit C2 [K03968]
PPP3CB (101132713): serine/threonine-protein phosphatase 2B catalytic subunit beta isoform isoform X1 [K04348; EC 3.1.3.16]
PPP3CA (101144930): serine/threonine-protein phosphatase 2B catalytic subunit alpha isoform isoform X1 [K04348; EC 3.1.3.16]
PPP3CC (101146305): serine/threonine-protein phosphatase 2B catalytic subunit gamma isoform isoform X1 [K04348; EC 3.1.3.16]
ATF4 (101139584): cyclic AMP-dependent transcription factor ATF-4 [K04374]
101153927: cyclic AMP-dependent transcription factor ATF-4 [K04374]
RAC1 (101135430): ras-related C3 botulinum toxin substrate 1 [K04392]
CASP9 (101130414): caspase-9 isoform X1 [K04399; EC 3.4.22.62]
MAP3K5 (101147354): mitogen-activated protein kinase kinase kinase 5 isoform X1 [K04426; EC 2.7.11.25]
MAP2K3 (101145420): dual specificity mitogen-activated protein kinase kinase 3 isoform X1 [K04432; EC 2.7.12.2]
MAP2K6 (101142374): dual specificity mitogen-activated protein kinase kinase 6 [K04433; EC 2.7.12.2]
MAPK12 (101134492): mitogen-activated protein kinase 12 isoform X1 [K04441; EC 2.7.11.24]
MAPK11 (101134843): mitogen-activated protein kinase 11 [K04441; EC 2.7.11.24]
MAPK13 (101148438): mitogen-activated protein kinase 13 isoform X3 [K04441; EC 2.7.11.24]
MAPK14 (101152640): mitogen-activated protein kinase 14 isoform X1 [K04441; EC 2.7.11.24]
TP53 (101133524): cellular tumor antigen p53 isoform X3 [K04451]
DDIT3 (101140706): DNA damage-inducible transcript 3 protein isoform X1 [K04452]
UBQLN3 (101130183): ubiquilin-3 isoform X1 [K04523]
UBQLN1 (101131379): ubiquilin-1 isoform X1 [K04523]
101132384: ubiquilin [K04523]
UBQLN4 (101141073): LOW QUALITY PROTEIN: ubiquilin-4 [K04523]
UBQLN2 (101149645): ubiquilin-2 [K04523]
PRKN (101154322): E3 ubiquitin-protein ligase parkin isoform X1 [K04556; EC 2.3.2.31]
SOD1 (101127142): superoxide dismutase [Cu-Zn] [K04565; EC 1.15.1.1]
CCS (101152822): copper chaperone for superoxide dismutase [K04569]
BCL2L1 (101142025): bcl-2-like protein 1 isoform X1 [K04570]
NEFL (101125225): neurofilament light polypeptide [K04572]
NEFM (101124623): neurofilament medium polypeptide (neurofilament 3) [K04573]
NEFH (101135442): neurofilament heavy polypeptide [K04574]
ALS2 (101143307): alsin [K04575]
HAP1 (101131809): huntingtin-associated protein 1 isoform X3 [K04647]
DCTN1 (101143176): dynactin subunit 1 isoform X7 [K04648]
BID (101142032): BH3-interacting domain death agonist [K04726]
101137790: inactive caspase-12 isoform X1 [K04741; EC 3.4.22.-]
ITPR3 (101124725): inositol 1,4,5-trisphosphate receptor type 3 isoform X6 [K04960]
ERBB4 (101131773): receptor tyrosine-protein kinase erbB-4 isoform X1 [K05085; EC 2.7.10.1]
TNFRSF1B (101136411): tumor necrosis factor receptor superfamily member 1B [K05141]
GRIA1 (101145558): glutamate receptor 1 isoform X2 [K05197]
GRIA2 (101146262): glutamate receptor 2 isoform X3 [K05198]
GRIN1 (101146203): glutamate receptor ionotropic, NMDA 1 isoform X1 [K05208]
GRIN2A (101124569): glutamate receptor ionotropic, NMDA 2A isoform X2 [K05209]
GRIN2B (101127573): glutamate receptor ionotropic, NMDA 2B [K05210]
GRIN2C (101146970): glutamate receptor ionotropic, NMDA 2C [K05211]
GRIN2D (101128942): glutamate receptor ionotropic, NMDA 2D [K05212]
TBK1 (101138038): serine/threonine-protein kinase TBK1 isoform X1 [K05410; EC 2.7.11.10]
NRG1 (101132579): pro-neuregulin-1, membrane-bound isoform isoform X1 [K05455]
NRG2 (101152152): pro-neuregulin-2, membrane-bound isoform isoform X1 [K05456]
NRG3 (101124641): pro-neuregulin-3, membrane-bound isoform isoform X3 [K05457]
NRG4 (101154061): pro-neuregulin-4, membrane-bound isoform [K05458]
SLC1A2 (101141334): excitatory amino acid transporter 2 isoform X1 [K05613]
PINK1 (101125489): serine/threonine-protein kinase PINK1, mitochondrial [K05688; EC 2.7.11.1]
ACTG1 (101125802): actin, cytoplasmic 2 [K05692]
ACTB (101127752): actin [K05692]
101152821: LOW QUALITY PROTEIN: actin-like [K05692]
PFN3 (101123856): profilin-3 [K05759]
PFN2 (101139387): profilin-2 isoform X1 [K05759]
PFN1 (101141125): profilin-1 [K05759]
PFN4 (101141207): profilin-4 [K05759]
101145482: profilin [K05759]
VDAC1 (101127243): voltage-dependent anion-selective channel protein 1 isoform X1 [K05862]
109024694: voltage-dependent anion channel protein 1 [K05862]
115935285: voltage-dependent anion channel protein 1 [K05862]
PPP3R2 (101144871): calcineurin subunit [K06268]
PPP3R1 (115933538): calcineurin subunit [K06268]
ADRM1 (101153136): proteasomal ubiquitin receptor ADRM1 [K06691]
PSMD9 (101152227): 26S proteasome non-ATPase regulatory subunit 9 isoform X1 [K06693]
MTOR (101138990): serine/threonine-protein kinase mTOR [K07203; EC 2.7.11.1]
101128742: LOW QUALITY PROTEIN: tubulin alpha-1A chain [K07374]
TUBA1C (101129375): tubulin alpha-1C chain [K07374]
TUBA3E (101135000): tubulin alpha-3E chain [K07374]
101136583: tubulin alpha-3 chain [K07374]
TUBA8 (101145095): tubulin alpha-8 chain isoform X1 [K07374]
TUBA4A (101148853): tubulin alpha-4A chain [K07374]
101148972: tubulin alpha-1B chain [K07374]
TUBAL3 (101149435): tubulin alpha chain-like 3 isoform X1 [K07374]
101150168: tubulin alpha-1A chain [K07374]
115933728: tubulin alpha-3 chain-like [K07374]
129526434: tubulin alpha-3 chain [K07374]
101125081: tubulin beta-2B chain [K07375]
TUBB8 (101125238): tubulin beta-8 chain isoform X5 [K07375]
TUBB (101129890): tubulin beta chain [K07375]
101131674: LOW QUALITY PROTEIN: melanocyte-stimulating hormone receptor [K07375]
TUBB6 (101134220): tubulin beta-6 chain isoform X1 [K07375]
TUBB1 (101135202): tubulin beta-1 chain isoform X2 [K07375]
TUBB4A (101137576): tubulin beta-4A chain [K07375]
TUBB4B (101142053): tubulin beta-4B chain [K07375]
101151578: tubulin beta chain-like [K07375]
101153430: tubulin beta-8 chain-like isoform X5 [K07375]
109025051: tubulin beta-8 chain isoform X1 [K07375]
TUBB2A (109025561): tubulin beta-2A chain [K07375]
115935017: tubulin beta-1 chain-like [K07375]
115935411: tubulin beta-8 chain isoform X1 [K07375]
129523454: tubulin beta-8 chain-like isoform X4 [K07375]
129534300: tubulin beta chain-like [K07375]
PRPH (101153188): peripherin [K07607]
RAB1A (101145750): ras-related protein Rab-1A [K07874]
RAB5A (101144180): ras-related protein Rab-5A [K07887]
RAB8A (101128473): ras-related protein Rab-8A [K07901]
RAB39B (101125365): ras-related protein Rab-39B [K07925]
ULK2 (101133270): serine/threonine-protein kinase ULK2 isoform X1 [K08269; EC 2.7.11.1]
ATG13 (101147052): autophagy-related protein 13 isoform X1 [K08331]
PIK3R4 (101143072): phosphoinositide 3-kinase regulatory subunit 4 [K08333; EC 2.7.11.1]
BECN1 (101130002): beclin-1 isoform X1 [K08334]
BECN2 (101131888): beclin-2 [K08334]
101126237: LOW QUALITY PROTEIN: cytochrome c 2-like [K08738]
101129170: cytochrome c-like [K08738]
CYCS (101135431): cytochrome c [K08738]
101146129: cytochrome c [K08738]
101152462: cytochrome c-like [K08738]
109023149: cytochrome c [K08738]
109025909: cytochrome c [K08738]
109027916: cytochrome c-like [K08738]
115932158: cytochrome c-like [K08738]
115933428: cytochrome c [K08738]
129524120: cytochrome c [K08738]
129526136: cytochrome c [K08738]
129526436: cytochrome c [K08738]
129527250: cytochrome c [K08738]
ERN1 (101133025): serine/threonine-protein kinase/endoribonuclease IRE1 [K08852; EC 2.7.11.1, 3.1.26.-]
EIF2AK3 (101147776): eukaryotic translation initiation factor 2-alpha kinase 3 [K08860; EC 2.7.11.1]
XBP1 (101152414): LOW QUALITY PROTEIN: X-box-binding protein 1 [K09027]
ATF6 (101144626): cyclic AMP-dependent transcription factor ATF-6 alpha isoform X1 [K09054]
TPR (101142445): nucleoprotein TPR [K09291]
HSPA5 (101125975): endoplasmic reticulum chaperone BiP [K09490; EC 5.6.1.10]
KIF5C (101130460): kinesin heavy chain [K10396; EC 5.6.1.3]
KIF5B (101136770): kinesin-1 heavy chain [K10396; EC 5.6.1.3]
KIF5A (101145639): kinesin heavy chain [K10396; EC 5.6.1.3]
KLC3 (101136859): kinesin light chain 3 isoform X1 [K10407]
KLC2 (101142449): kinesin light chain 2 isoform X3 [K10407]
KLC1 (101145175): kinesin light chain 1 isoform X30 [K10407]
KLC4 (101146998): kinesin light chain 4 isoform X2 [K10407]
DNAH17 (101124191): dynein heavy chain 17, axonemal [K10408]
DNAH1 (101125412): dynein axonemal heavy chain 1 isoform X1 [K10408]
DNAH12 (101125647): dynein heavy chain 12, axonemal isoform X2 [K10408]
101128989: LOW QUALITY PROTEIN: dynein heavy chain 14, axonemal-like [K10408]
DNAH2 (101136719): dynein axonemal heavy chain 2 isoform X1 [K10408]
DNAH7 (101141829): dynein axonemal heavy chain 7 [K10408]
DNAH9 (101143586): dynein axonemal heavy chain 9 [K10408]
DNAH6 (101143906): dynein axonemal heavy chain 6 [K10408]
DNAH8 (101144339): dynein axonemal heavy chain 8 [K10408]
DNAH10 (101149927): dynein axonemal heavy chain 10 [K10408]
DNAH11 (101149995): dynein axonemal heavy chain 11 [K10408]
DNAH5 (101152989): dynein axonemal heavy chain 5 [K10408]
DNAH3 (101154181): dynein axonemal heavy chain 3 isoform X3 [K10408]
DNAH14 (101154260): dynein axonemal heavy chain 14 isoform X3 [K10408]
DNAI1 (101153747): dynein axonemal intermediate chain 1 isoform X5 [K10409]
129530372: dynein axonemal intermediate chain 1-like [K10409]
DNALI1 (101132094): axonemal dynein light intermediate polypeptide 1 [K10410]
DNAL1 (101141361): dynein axonemal light chain 1 [K10411]
DNAL4 (101132070): dynein axonemal light chain 4 [K10412]
DCTN2 (101145272): dynactin subunit 2 isoform X1 [K10424]
DCTN3 (101127533): dynactin subunit 3 [K10425]
DCTN4 (101130243): dynactin subunit 4 isoform X2 [K10426]
DCTN5 (101141857): dynactin subunit 5 isoform X1 [K10427]
DCTN6 (101151218): dynactin subunit 6 [K10428]
MAP1LC3C (101132259): microtubule-associated proteins 1A/1B light chain 3C [K10435]
101133681: microtubule-associated protein 1 light chain [K10435]
MAP1LC3A (101146181): microtubule-associated proteins 1A/1B light chain 3A [K10435]
101150406: microtubule-associated proteins 1A/1B light chain 3 beta 2-like [K10435]
109023730: microtubule-associated proteins 1A/1B light chain 3B [K10435]
MAP1LC3B (109025208): microtubule-associated proteins 1A/1B light chain 3B [K10435]
SETX (101140810): probable helicase senataxin isoform X1 [K10706; EC 5.6.2.5, 5.6.2.3]
VAPB (101127517): vesicle-associated membrane protein-associated protein B/C isoform X1 [K10707]
SEM1 (101152290): 26S proteasome complex subunit SEM1 [K10881]
109026848: 26S proteasome complex subunit SEM1-like [K10881]
DNAI2 (101135166): dynein axonemal intermediate chain 2 isoform X1 [K11143]
NDUFB11 (101130165): NADH dehydrogenase [ubiquinone] 1 beta subcomplex subunit 11, mitochondrial [K11351]
NDUFA12 (101148753): NADH dehydrogenase [ubiquinone] 1 alpha subcomplex subunit 12 [K11352]
NDUFA13 (101124593): NADH dehydrogenase [ubiquinone] 1 alpha subcomplex subunit 13 [K11353]
HDAC6 (101148332): histone deacetylase 6 isoform X2 [K11407; EC 3.5.1.98]
TOMM40 (101134701): mitochondrial import receptor subunit TOM40 [K11518]
TOMM40L (101154126): mitochondrial import receptor subunit TOM40 [K11518]
129532220: mitochondrial import receptor subunit TOM40 [K11518]
DERL1 (101146086): derlin-1 [K11519]
101136692: E3 SUMO-protein ligase RanBP2 isoform X1 [K12172; EC 2.3.2.-]
109025447: LOW QUALITY PROTEIN: E3 SUMO-protein ligase RanBP2-like [K12172; EC 2.3.2.-]
CHMP2B (101138549): charged multivesicular body protein 2b [K12192]
TANK (101135715): TRAF family member-associated NF-kappa-B activator [K12650]
101124493: heterogeneous nuclear ribonucleoprotein A1-like [K12741]
101130214: LOW QUALITY PROTEIN: heterogeneous nuclear ribonucleoprotein A1 [K12741]
101134010: heterogeneous nuclear ribonucleoprotein A1-like [K12741]
HNRNPA1L2 (101136459): LOW QUALITY PROTEIN: heterogeneous nuclear ribonucleoprotein A1-like 2 [K12741]
101144033: heterogeneous nuclear ribonucleoprotein A1-like [K12741]
HNRNPA3 (101146815): heterogeneous nuclear ribonucleoprotein A3 isoform X1 [K12741]
HNRNPA1 (109029149): heterogeneous nuclear ribonucleoprotein A1 isoform X1 [K12741]
109029309: heterogeneous nuclear ribonucleoprotein A1/A3 [K12741]
HNRNPA1L2 (129523457): heterogeneous nuclear ribonucleoprotein A1/A3 [K12741]
ALYREF (101140258): THO complex subunit 4 [K12881]
NCBP1 (101152554): nuclear cap-binding protein subunit 1 isoform X1 [K12882]
SRSF3 (101124843): serine/arginine-rich splicing factor 3 [K12892]
101147805: serine/arginine-rich splicing factor 3 [K12892]
SRSF7 (101129487): serine/arginine-rich splicing factor 7 isoform X1 [K12896]
FUS (101129147): RNA-binding protein FUS isoform X1 [K13098]
HNRNPA2B1 (101138593): heterogeneous nuclear ribonucleoproteins A2/B1 isoform X2 [K13158]
MATR3 (101128933): matrin-3 isoform X2 [K13213]
NOS1 (101147071): nitric oxide synthase, brain [K13240; EC 1.14.13.39]
NOS2 (101134923): nitric oxide synthase, inducible [K13241; EC 1.14.13.39]
VCP (101135575): transitional endoplasmic reticulum ATPase isoform X1 [K13525]
SEC13 (101153194): protein SEC13 homolog isoform X2 [K14004]
NXF1 (101128539): nuclear RNA export factor 1 [K14284]
NXF5 (101143267): LOW QUALITY PROTEIN: nuclear RNA export factor 5 [K14284]
101145461: nuclear RNA export factor 2 isoform X1 [K14284]
101146896: LOW QUALITY PROTEIN: nuclear RNA export factor 2-like [K14284]
NXF3 (101154480): nuclear RNA export factor 3 isoform X2 [K14284]
129523474: nuclear RNA export factor [K14284]
NXT2 (101135325): NTF2-related export protein 2 [K14285]
NXT1 (101143744): NTF2-related export protein 1 [K14285]
101140640: nuclear pore complex protein Nup50 [K14295]
NUP50 (101141908): nuclear pore complex protein Nup50 isoform X1 [K14295]
115931938: nuclear pore complex protein Nup50 isoform X1 [K14295]
NUP153 (101126050): nuclear pore complex protein Nup153 [K14296]
NUP98 (101154013): nuclear pore complex protein Nup98-Nup96 isoform X2 [K14297]
RAE1 (101152050): mRNA export factor [K14298]
SEH1L (101139304): nucleoporin SEH1 isoform X2 [K14299]
NUP133 (101154507): nuclear pore complex protein Nup133 [K14300]
NUP107 (101128418): nuclear pore complex protein Nup107 isoform X1 [K14301]
NUP37 (101154039): nucleoporin Nup37 [K14302]
NUP160 (101136555): nuclear pore complex protein Nup160 isoform X1 [K14303]
NUP85 (101129029): nuclear pore complex protein Nup85 isoform X1 [K14304]
NUP43 (101130024): nucleoporin Nup43 [K14305]
NUP62CL (101124019): nucleoporin-62 C-terminal-like protein [K14306]
NUP62 (101126062): nuclear pore glycoprotein p62 [K14306]
NUP58 (101148394): nucleoporin p58/p45 isoform X1 [K14307]
NUP54 (101148769): nucleoporin p54 isoform X2 [K14308]
NUP93 (101128456): nuclear pore complex protein Nup93 isoform X1 [K14309]
NUP205 (101152172): nuclear pore complex protein Nup205 isoform X1 [K14310]
NUP188 (101150745): nucleoporin NUP188 homolog isoform X1 [K14311]
NUP155 (101133763): nuclear pore complex protein Nup155 isoform X1 [K14312]
NUP35 (101143434): nucleoporin NUP35 isoform X1 [K14313]
NUP210L (101133470): nuclear pore membrane glycoprotein 210-like [K14314]
NUP210 (101142345): nuclear pore membrane glycoprotein 210 [K14314]
NDC1 (101151961): nucleoporin NDC1 isoform X1 [K14315]
POM121C (101131483): nuclear envelope pore membrane protein POM 121C isoform X1 [K14316]
POM121 (101135910): nuclear envelope pore membrane protein POM 121 isoform X1 [K14316]
POM121L2 (101136633): POM121-like protein 2 [K14316]
NUP214 (101139346): nuclear pore complex protein Nup214 isoform X1 [K14317]
NUP88 (101128091): nuclear pore complex protein Nup88 [K14318]
SQSTM1 (101147113): sequestosome-1 isoform X2 [K14381]
ACTR1A (101133468): alpha-centractin [K16575]
ACTR1B (109024910): beta-centractin isoform X1 [K16575]
ACTR10 (101143923): actin-related protein 10 [K16576]
ANG (101139520): angiogenin [K16631; EC 3.1.27.-]
ANXA7 (101132343): annexin A7/11 [K17095]
ANXA11 (101147635): annexin A7/11 [K17095]
RB1CC1 (101135212): RB1-inducible coiled-coil protein 1 isoform X1 [K17589]
ATG14 (101139523): beclin 1-associated autophagy-related key regulator [K17889]
ATG2B (101134087): autophagy-related protein 2 homolog B isoform X1 [K17906]
ATG2A (129525248): autophagy-related protein 2 [K17906]
WIPI2 (101130514): WD repeat domain phosphoinositide-interacting protein 2 isoform X1 [K17908]
WIPI1 (101148284): WD repeat domain phosphoinositide-interacting protein 1 [K17908]
AMBRA1 (101144271): activating molecule in BECN1-regulated autophagy protein 1 isoform X1 [K17985]
GLE1 (101149309): nucleoporin GLE1 [K18723]
SPG11 (101135748): spatacsin isoform X1 [K19026]
ATG101 (101149461): autophagy-related protein 101 [K19730]
OPTN (101127901): optineurin [K19946]
SIGMAR1 (101129697): sigma non-opioid intracellular receptor [K20719]
MCU (109028462): calcium uniporter protein, mitochondrial [K20858]
NRBF2 (101138005): nuclear receptor-binding factor 2 isoform X1 [K21246]
101140067: LOW QUALITY PROTEIN: nuclear receptor-binding factor 2-like [K21246]
ULK1 (101149691): serine/threonine-protein kinase ULK1 isoform X1 [K21357; EC 2.7.11.1]
CHCHD10 (101143614): coiled-coil-helix-coiled-coil-helix domain-containing protein 10 [K22759]
FIG4 (101129899): polyphosphoinositide phosphatase [K22913; EC 3.1.3.-]
TARDBP (101138626): TAR DNA-binding protein 43 [K23600]
C9orf72 (101127157): guanine nucleotide exchange C9orf72 homolog isoform X1 [K23609]
WDR41 (101148422): WD repeat-containing protein 41 [K23610]
SMCR8 (101153485): guanine nucleotide exchange protein SMCR8 [K23611]
ATXN2L (101136713): ataxin-2 [K23625]
ATXN2 (101150173): ataxin-2 [K23625]
